MapMan bin: Protein biosynthesis > organelle machinery > mitochondrial ribosome > large ribosomal subunit proteome > component mtRPL30
Species: Petunia axillaris
Database: MapMan bin assignment (PLAZA 5.0)
Identifier: 17.7.1.1.27
Parent bin: Protein biosynthesis > organelle machinery > mitochondrial ribosome > large ribosomal subunit proteome

Genes assigned to this bin (2):
- Peaxi162Scf00149g00049
- Peaxi162Scf00047g00850
